phaeogem Schizocladia ischiensis: cardiolipin biosynthesis III
Organism: Schizocladia ischiensis
3 reactions and 7 genes.

- a CDP-diacylglycerol + sn-glycerol 3-phosphate => CMP + a phosphatidylglycerophosphate + H+ in the cytosol. 3-phosphatidyl-1'-glycerol-3'-phosphate synthase, encoded by (S_ischiensis_contig83_19997_1) or (S_ischiensis_contig104_1818_1) or (S_ischiensis_contig11_2361_1).
- a phosphatidylglycerophosphate + H2O => a phosphatidylglycerol + phosphate in the cytosol. PGP phosphatase, encoded by (S_ischiensis_contig7_18200_1) or (S_ischiensis_contig42_12806_1) or (S_ischiensis_contig63_17169_1).
- a phosphatidylethanolamine + a phosphatidylglycerol => a cardiolipin + ethanolamine in the cytosol. RXN0-7012, encoded by S_ischiensis_contig12_2706_1.